Organism: Oceaniovalibus guishaninsula JLT2003. Proteins placed by automatic annotation (unreviewed entries).

Sub-pathway: glutathione from L-cysteine and L-glutamate
Step 2 of 2: glutathione synthase (EC 6.3.2.3). Genes: gshB (OCGS_1845, K2HLT9)
  gamma-L-glutamyl-L-cysteine + glycine + ATP = glutathione + ADP + phosphate + H(+) [RHEA:13557]

Pathway: glutathione biosynthesis (sulfur metabolism) in Oceaniovalibus guishaninsula JLT2003.
